Chorismate biosynthesis in Shouchella clausii KSM-K16

Class: Metabolic intermediate biosynthesis. Proteins placed by automatic annotation (unreviewed entries).

Sub-pathway: chorismate from D-erythrose 4-phosphate and phosphoenolpyruvate
Step 5 of 7: shikimate kinase (EC 2.7.1.71). Genes: aroK (ABC2481, Q5WF44)
  shikimate + ATP = 3-phosphoshikimate + ADP + H(+) [RHEA:13121]
Step 6 of 7: 3-phosphoshikimate 1-carboxyvinyltransferase (EC 2.5.1.19). Genes: aroA (ABC1221, Q5WIP6)
  3-phosphoshikimate + phosphoenolpyruvate = 5-O-(1-carboxyvinyl)-3-phosphoshikimate + phosphate [RHEA:21256]
